A KEGG organism pathway
Organism: Kribbella flavida (Prokaryotes > Bacteria > Actinomycetota > Kribbella)
The steps and any description are KEGG's general ones. This genome's genes are matched to them by orthology.

## Reactions
- 3-Chloro-2-methyldienelactone => 3-Chloro-2-methylmaleylacetate. 3-Chloro-2-methyldienelactone + H2O <=> 3-Chloro-2-methylmaleylacetate (R09220, EC 3.1.1.45). Catalysed by carboxymethylenebutenolidase: Kfla_3733, Kfla_6971.
- 2-Chloro-5-methyl-cis-dienelactone => 2-Chloro-5-methylmaleylacetate. 2-Chloro-5-methyl-cis-dienelactone + H2O <=> 2-Chloro-5-methylmaleylacetate (R09222, EC 3.1.1.45). Catalysed by carboxymethylenebutenolidase: Kfla_3733, Kfla_6971.

The pathway described above: Toluene degradation - Kribbella flavida
KEGG pathway kfl00623
Class: Metabolism > Xenobiotics biodegradation and metabolism
